Organism: Ramlibacter montanisoli. Proteins placed by automatic annotation (unreviewed entries).

Sub-pathway: L-leucine from 3-methyl-2-oxobutanoate
Step 1 of 4: 2-isopropylmalate synthase (EC 2.3.3.13). Genes: leuA (HK415_08610, A0A849KN61)
  3-methyl-2-oxobutanoate + acetyl-CoA + H2O = (2S)-2-isopropylmalate + CoA + H(+) [RHEA:21524]
Step 2 of 4: 3-isopropylmalate dehydratase (EC 4.2.1.33). Genes: leuC (HK415_02175, A0A849K812), leuD (HK415_02165, A0A849KAZ9), leuD (HK415_12040, A0A849KE24), leuC (HK415_15940, A0A849KFU9)
  (2R,3S)-3-isopropylmalate = (2S)-2-isopropylmalate [RHEA:32287]
Step 4 of 4: branched-chain-amino-acid transaminase (EC 2.6.1.42). Genes: ilvE (HK415_18080, A0A849KII9)
  L-isoleucine + 2-oxoglutarate = (S)-3-methyl-2-oxopentanoate + L-glutamate [RHEA:24801]
  L-valine + 2-oxoglutarate = 3-methyl-2-oxobutanoate + L-glutamate [RHEA:24813]
  L-leucine + 2-oxoglutarate = 4-methyl-2-oxopentanoate + L-glutamate [RHEA:18321]

Pathway: L-leucine biosynthesis (amino-acid biosynthesis) in Ramlibacter montanisoli.
